Phagosome - Syngnathoides biaculeatus (alligator pipefish)
KEGG pathway sbia04145
Organism: Syngnathoides biaculeatus (alligator pipefish) (Eukaryotes > Animals > Fishes > other Teleostei)
Derived from the reference map by orthology, which does not show that the pathway is active here.
Class: Cellular Processes > Transport and catabolism

[Interactions and regulation (reference wiring, genes placed by orthology)]
  The complex of eea1 + rab5b group (rab5b, rab5c, 133500567 [RAB5A], 133501741 [RAB5A], 133495902 [RAB5C]) binds pik3c3.
  The complex of dync1h1 group (dync1h1, dync2h1, dync1i1a, dync1li1, dync1li2, 133510506 [DYNC1I], 133511939 [DYNC1I]) + 133507081 [RAB7A]/133507950 [RAB7A] + rilp binds the complex of tuba8l2 group (tuba8l2, 133495469 [TUBA], 133498594 [TUBA], 133506064 [TUBA], 133507216 [TUBA], 133508484 [TUBA], 133510878 [TUBA], 133510885 [TUBA], 133511921 [TUBA], 133511922 [TUBA], 133511923 [TUBA], 133512578 [TUBA]) + tubb5 group (tubb5, tubb4bl, 133499340 [TUBB], 133499980 [TUBB], 133506308 [TUBB], 133507263 [TUBB], 133513336 [TUBB]).
  tuba8l2 group binds tubb5 group.

[Genes]
  pik3c3 (133494632): phosphatidylinositol 3-kinase catalytic subunit type 3 [K00914; EC 2.7.1.137]
  pikfyve (133511863): 1-phosphatidylinositol 3-phosphate 5-kinase [K00921; EC 2.7.1.150]
  zgc:158659 (133494888): phosphatidylinositol 4,5-bisphosphate 3-kinase catalytic subunit alpha isoform isoform X1 [K00922; EC 2.7.1.153]
  133503582: phosphatidylinositol 4,5-bisphosphate 3-kinase catalytic subunit alpha isoform-like isoform X1 [K00922; EC 2.7.1.153]
  pik3cb (133504670): phosphatidylinositol 4,5-bisphosphate 3-kinase catalytic subunit beta isoform isoform X1 [K00922; EC 2.7.1.153]
  pik3cd (133508096): phosphatidylinositol 4,5-bisphosphate 3-kinase catalytic subunit delta isoform isoform X1 [K00922; EC 2.7.1.153]
  133510830: phosphatidylinositol 4,5-bisphosphate 3-kinase catalytic subunit alpha isoform [K00922; EC 2.7.1.153]
  133503428: alkaline phosphatase-like [K01077; EC 3.1.3.1]
  133503976: intestinal-type alkaline phosphatase-like isoform X1 [K01077; EC 3.1.3.1]
  alp3 (133504732): alkaline phosphatase, tissue-nonspecific isozyme [K01077; EC 3.1.3.1]
  alpl (133507283): alkaline phosphatase, tissue-nonspecific isozyme [K01077; EC 3.1.3.1]
  ctsba (133498011): cathepsin B isoform X1 [K01363; EC 3.4.22.1]
  ctsla (133499305): cathepsin L [K01365; EC 3.4.22.15]
  cts12 (133503452): cathepsin L [K01365; EC 3.4.22.15]
  ctsl.1 (133513461): cathepsin L [K01365; EC 3.4.22.15]
  ctsk (133500961): cathepsin K [K01371; EC 3.4.22.38]
  ctsd (133498649): cathepsin D [K01379; EC 3.4.23.5]
  napsa (133515137): napsin-A isoform X1 [K01379; EC 3.4.23.5]
  mmp9 (133511461): matrix metalloproteinase-9 (gelatinase B) [K01403; EC 3.4.24.35]
  dnm1a (133490750): dynamin-1a [K01528; EC 3.6.5.5]
  133510781: dynamin-3-like [K01528; EC 3.6.5.5]
  atp6v1h (133510586): V-type H+-transporting ATPase subunit H [K02144]
  133492139: V-type H+-transporting ATPase subunit A [K02145; EC 7.1.2.2]
  atp6v1ab (133492609): V-type H+-transporting ATPase subunit A [K02145; EC 7.1.2.2]
  atp6v1b2a (133509600): V-type proton ATPase subunit B, kidney isoform [K02147]
  133500264: V-type H+-transporting ATPase subunit C [K02148]
  atp6v1c1b (133501586): V-type H+-transporting ATPase subunit C [K02148]
  atp6v1d (133496343): V-type H+-transporting ATPase subunit D [K02149]
  atp6v1e1b (133493567): V-type H+-transporting ATPase subunit E [K02150]
  atp6v1e1a (133501664): V-type H+-transporting ATPase subunit E [K02150]
  atp6v1f (133493233): V-type H+-transporting ATPase subunit F [K02151]
  atp6v1g1 (133490525): V-type H+-transporting ATPase subunit G [K02152]
  atp6v0e2 (133506275): V-type H+-transporting ATPase subunit e [K02153]
  atp6v0e1 (133508584): V-type H+-transporting ATPase subunit e [K02153]
  atp6v0a2a (133490743): V-type proton ATPase 116 kDa subunit a 2 isoform X1 [K02154]
  133495261: V-type proton ATPase 116 kDa subunit a 1-like isoform X1 [K02154]
  atp6v0a2b (133499217): V-type proton ATPase 116 kDa subunit a [K02154]
  tcirg1b (133508924): T cell immune regulator 1, ATPase H+ transporting V0 subunit a3b isoform X1 [K02154]
  atp6v0a1a (133514328): V-type proton ATPase 116 kDa subunit a isoform X1 [K02154]
  133495125: V-type H+-transporting ATPase 16kDa proteolipid subunit [K02155]
  atp6v0ca (133514991): V-type H+-transporting ATPase 16kDa proteolipid subunit [K02155]
  pik3r1 (133490699): phosphatidylinositol 3-kinase regulatory subunit alpha isoform X1 [K02649]
  133499587: phosphatidylinositol 3-kinase regulatory subunit alpha-like [K02649]
  133503372: phosphatidylinositol 3-kinase regulatory subunit alpha-like isoform X1 [K02649]
  133511046: phosphatidylinositol 3-kinase regulatory subunit gamma-like isoform X1 [K02649]
  pik3r2 (133511061): phosphatidylinositol 3-kinase regulatory subunit beta isoform X1 [K02649]
  atp6v0b (133511303): V-type H+-transporting ATPase 21kDa proteolipid subunit [K03661]
  atp6ap1a (133504584): V-type H+-transporting ATPase S1 subunit [K03662]
  133505296: V-type H+-transporting ATPase S1 subunit [K03662]
  133506263: complement C3-like [K03990]
  133495747: ras-related C3 botulinum toxin substrate 1 [K04392]
  133514719: ras-related C3 botulinum toxin substrate 1-like [K04392]
  133494857: dynactin subunit 1-like [K04648]
  dctn1b (133513112): dynactin subunit 1 isoform X1 [K04648]
  thbs4b (133490909): thrombospondin-4-B isoform X1 [K04659]
  133496011: thrombospondin-2-like [K04659]
  thbs4a (133499645): thrombospondin-4a isoform X1 [K04659]
  133503797: LOW QUALITY PROTEIN: thrombospondin-4-like [K04659]
  thbs2a (133509591): thrombospondin-2 isoform X1 [K04659]
  thbs3a (133513162): thrombospondin-3a isoform X1 [K04659]
  cftr (133501681): cystic fibrosis transmembrane conductance regulator isoform X1 [K05031; EC 5.6.1.6]
  tap1 (133501431): antigen peptide transporter 1 isoform X1 [K05653; EC 7.4.2.14]
  133495347: antigen peptide transporter 2-like [K05654; EC 7.4.2.14]
  tap2a (133500015): antigen peptide transporter 2a [K05654; EC 7.4.2.14]
  133498915: actin-3-like isoform X1 [K05692]
  133500725: actin, cytoplasmic 2-like [K05692]
  133506221: actin, cytoplasmic 2 [K05692]
  actb2 (133514910): actin, cytoplasmic 2 [K05692]
  itgb1a (133492779): integrin beta-1a isoform X1 [K05719]
  133511229: integrin beta 1 [K05719]
  syk (133515250): spleen tyrosine kinase [K05855; EC 2.7.10.2]
  cd36 (133493551): platelet glycoprotein 4 [K06259]
  itgb2 (133511870): integrin beta-2 isoform X1 [K06464]
  itga2.2 (133499143): integrin alpha-2 [K06481]
  133507577: integrin alpha-5-like isoform X1 [K06484]
  itga5 (133511027): integrin alpha-5 isoform X1 [K06484]
  itgav (133502706): integrin alpha-V isoform X1 [K06487]
  133495648: integrin beta-3-like [K06493]
  133515113: integrin beta-3-like isoform X1 [K06493]
  cd63 (133514341): CD63 antigen [K06497]
  133504706: high affinity immunoglobulin gamma Fc receptor I-like [K06498]
  lamp1a (133498351): lysosome-associated membrane glycoprotein 1a [K06528]
  lamp2 (133508759): lysosome-associated membrane glycoprotein 2 isoform X1 [K06528]
  lamp1b (133512283): lysosome-associated membrane glycoprotein 1b [K06528]
  mrc1a (133492555): macrophage mannose receptor 1 [K06560]
  pla2r1 (133497755): secretory phospholipase A2 receptor [K06560]
  mrc2 (133515112): C-type mannose receptor 2 isoform X1 [K06560]
  itgb5 (133511894): integrin beta-5 [K06588]
  133497628: H-2 class I histocompatibility antigen, Q9 alpha chain-like [K06751]
  133500299: major histocompatibility complex class I-related gene protein-like [K06751]
  133500303: major histocompatibility complex class I-related gene protein-like [K06751]
  133501079: H-2 class I histocompatibility antigen, Q9 alpha chain-like [K06751]
  133501086: H-2 class I histocompatibility antigen, Q9 alpha chain-like [K06751]
  133501102: LOW QUALITY PROTEIN: class I histocompatibility antigen, Gogo-C*0101/C*0102 alpha chain-like [K06751]
  133502762: class I histocompatibility antigen, F10 alpha chain-like [K06751]
  133503200: major histocompatibility complex class I-related gene protein-like isoform X1 [K06751]
  133503993: class I histocompatibility antigen, F10 alpha chain-like [K06751]
  133494480: SLA class II histocompatibility antigen, DQ haplotype C beta chain-like isoform X1 [K06752]
  133494481: H-2 class II histocompatibility antigen, A-U alpha chain-like [K06752]
  133500657: class II histocompatibility antigen, B-L beta chain-like [K06752]
  133500659: RLA class II histocompatibility antigen, DP alpha-1 chain-like [K06752]
  sec61g (133492664): protein transport protein Sec61 subunit gamma [K07342]
  tuba8l2 (133491498): tubulin, alpha 8 like 2 [K07374]
  133495469: tubulin alpha chain-like [K07374]
  133498594: tubulin alpha-1C chain-like [K07374]
  133506064: tubulin alpha-1C chain-like [K07374]
  133507216: tubulin alpha-1A chain-like [K07374]
  133508484: tubulin alpha-1C chain-like isoform X1 [K07374]
  133510878: tubulin alpha-1A chain [K07374]
  133510885: tubulin alpha-1B chain [K07374]
  133511921: tubulin alpha chain-like [K07374]
  133511922: tubulin alpha chain [K07374]
  133511923: tubulin alpha chain-like isoform X1 [K07374]
  133512578: tubulin alpha-1B chain-like [K07374]
  133499340: tubulin beta-1 chain-like [K07375]
  133499980: tubulin beta-1 chain [K07375]
  tubb5 (133500717): tubulin beta-5 chain [K07375]
  133506308: tubulin beta-4B chain-like [K07375]
  133507263: tubulin beta chain isoform X1 [K07375]
  133513336: tubulin beta-4B chain-like [K07375]
  tubb4bl (133514270): tubulin beta-4B chain isoform X1 [K07375]
  133505599: Ras-related C3 botulinum toxin substrate 2 [K07860]
  rab27a (133497882): ras-related protein Rab-27A [K07885]
  rab27b (133490979): ras-related protein Rab-27B [K07886]
  133499690: ras-related protein Rab-27B-like [K07886]
  133500567: ras-related protein Rab-5A [K07887]
  133501741: ras-related protein Rab-5A-like [K07887]
  rab5b (133512729): ras-related protein Rab-5B [K07888]
  133495902: ras-related protein Rab-5C-like [K07889]
  rab5c (133514091): ras-related protein Rab-5C [K07889]
  133507081: ras-related protein rab7 [K07897; EC 3.6.5.2]
  133507950: ras-related protein rab7-like [K07897; EC 3.6.5.2]
  cyba (133497785): cytochrome b-245 light chain [K08009]
  ncf2 (133492894): neutrophil cytosol factor 2 [K08010]
  ncf1 (133492205): neutrophil cytosol factor 1 [K08011]
  ncf4 (133505783): neutrophil cytosol factor 4 [K08012]
  canx (133508298): calnexin isoform X1 [K08054]
  calr (133503094): calreticulin [K08057]
  133510706: calreticulin [K08057]
  pik3r4 (133501290): phosphoinositide 3-kinase regulatory subunit 4 [K08333; EC 2.7.11.1]
  becn1 (133495616): beclin-1 isoform X1 [K08334]
  atg7 (133508018): ubiquitin-like modifier-activating enzyme ATG7 [K08337]
  atg5 (133500516): autophagy protein 5 isoform X1 [K08339]
  133494662: gamma-aminobutyric acid receptor-associated protein [K08341]
  gabarapl2 (133498663): gamma-aminobutyric acid receptor-associated protein-like 2 isoform X1 [K08341]
  zgc:92606 (133500752): gamma-aminobutyric acid receptor-associated protein-like 1 [K08341]
  atg4b (133503567): cysteine protease ATG4B [K08342; EC 3.4.22.-]
  atg4c (133503610): cysteine protease ATG4C isoform X1 [K08342; EC 3.4.22.-]
  atg4da (133506467): cysteine protease atg4da [K08342; EC 3.4.22.-]
  133514896: cysteine protease atg4da-like isoform X1 [K08342; EC 3.4.22.-]
  atg3 (133509454): ubiquitin-like-conjugating enzyme ATG3 [K08343]
  stx7l (133496521): syntaxin-7 [K08488]
  stx18 (133507648): syntaxin-18 isoform X1 [K08492]
  133512829: synaptosomal-associated protein 25-B-like isoform X1 [K08508]
  vamp7 (133509101): vesicle-associated membrane protein 7 [K08515]
  sec22bb (133504126): vesicle-trafficking protein SEC22b-B [K08517]
  133511380: vesicle-trafficking protein SEC22b-like [K08517]
  sec61b (133500601): protein transport protein Sec61 subunit beta [K09481]
  133492934: collectin-12-like isoform X1 [K10062]
  133511001: collectin-12-like [K10062]
  colec11 (133513378): collectin-11 [K10066]
  m6pr (133500735): cation-dependent mannose-6-phosphate receptor [K10089]
  tlr18 (133500323): toll-like receptor 18 [K10159]
  133493345: toll-like receptor 1 [K10169]
  133493466: LOW QUALITY PROTEIN: toll-like receptor 1 [K10169]
  133493964: toll-like receptor 1 [K10169]
  dync1h1 (133513792): cytoplasmic dynein 1 heavy chain 1 [K10413]
  dync2h1 (133504602): dynein cytoplasmic 2 heavy chain 1 isoform X1 [K10414]
  dync1i1a (133497488): cytoplasmic dynein 1 intermediate chain 1 isoform X1 [K10415]
  133510506: cytoplasmic dynein 1 intermediate chain 2-like isoform X1 [K10415]
  133511939: dynein, cytoplasmic 1, intermediate chain 2a-like isoform X1 [K10415]
  dync1li1 (133493369): cytoplasmic dynein 1 light intermediate chain 1 [K10416]
  dync1li2 (133498305): cytoplasmic dynein 1 light intermediate chain 2 isoform X1 [K10416]
  dync2li1 (133509817): cytoplasmic dynein 2 light intermediate chain 1 [K10417]
  133491798: dynein light chain 2, cytoplasmic-like [K10418]
  dynll1 (133499475): dynein light chain 1, cytoplasmic [K10418]
  dynll2a (133504730): dynein, light chain, LC8-type 2a [K10418]
  133502524: dynein light chain roadblock-type 2-like [K10419]
  dynlrb1 (133508008): dynein light chain roadblock-type 1 isoform X1 [K10419]
  dynlt1b (133496417): dynein light chain Tctex-type 1 [K10420]
  133507236: dynein light chain Tctex-type 3-like [K10420]
  dynlt3 (133512443): dynein light chain Tctex-type 3 [K10420]
  dctn2 (133506983): dynactin subunit 2 [K10424]
  dctn3 (133500517): dynactin subunit 3 [K10425]
  dctn4 (133508347): dynactin subunit 4 isoform X1 [K10426]
  dctn5 (133514351): dynactin subunit 5 [K10427]
  dctn6 (133506750): dynactin subunit 6 [K10428]
  map1lc3b (133501635): microtubule-associated proteins 1A/1B light chain 3B [K10435]
  map1lc3c (133506092): microtubule-associated proteins 1A/1B light chain 3C [K10435]
  map1lc3a (133508100): microtubule-associated proteins 1A/1B light chain 3A [K10435]
  map1lc3cl (133508620): microtubule-associated proteins 1A/1B light chain 3C isoform X1 [K10435]
  sec61a1a (133507162): protein transport protein Sec61 subunit alpha-like 1 [K10956]
  133508048: protein transport protein Sec61 subunit alpha-like 1 [K10956]
  133498211: aminopeptidase N-like [K11140; EC 3.4.11.2]
  anpepb.1 (133501745): alanyl (membrane) aminopeptidase b, tandem duplicate 1 [K11140; EC 3.4.11.2]
  anpeplb (133502635): alanyl (membrane) aminopeptidase-like b [K11140; EC 3.4.11.2]
  hgs (133514076): hepatocyte growth factor-regulated tyrosine kinase substrate isoform X1 [K12182]
  eea1 (133501706): early endosome antigen 1 isoform X1 [K12478]
  nos1 (133498974): nitric oxide synthase, brain isoform X1 [K13240; EC 1.14.13.39]
  stx4 (133495514): syntaxin-4 [K13502]
  vamp2 (133491725): vesicle-associated membrane protein 2 isoform X1 [K13504]
  133501137: vesicle-associated membrane protein 2-like isoform X1 [K13504]
  vamp3 (133507819): vesicle-associated membrane protein 3 [K13505]
  stx12 (133505637): syntaxin-12 isoform X1 [K13813]
  coro1a (133514433): coronin-1A [K13882]
  rilp (133504444): rab-interacting lysosomal protein isoform X1 [K13883]
  scarb1 (133490822): scavenger receptor class B member 1 isoform X1 [K13885]
  actr1b (133490517): actin related protein 1B isoform X1 [K16575]
  actr10 (133496912): actin-related protein 10 [K16576]
  thbs1b (133496411): thrombospondin-1 [K16857]
  133513050: thrombospondin-1-like isoform X1 [K16857]
  atg16l1 (133504570): autophagy-related protein 16-1 isoform X1 [K17890]
  rubcn (133503499): run domain Beclin-1-interacting and cysteine-rich domain-containing protein isoform X1 [K19330]
  rabgef1 (133491925): rab5 GDP/GTP exchange factor [K20131]
  133499211: rab5 GDP/GTP exchange factor-like [K20131]
  rabgef1l (133505103): RAB guanine nucleotide exchange factor (GEF) 1, like [K20131]
  133504002: oxysterol-binding protein-related protein 1-like isoform X1 [K20174]
  133507475: oxysterol-binding protein-related protein 2-like [K20174]
  133510535: LOW QUALITY PROTEIN: oxysterol-binding protein-related protein 2 [K20174]
  133514780: oxysterol-binding protein-related protein 2-like [K20174]
  vps11 (133491929): vacuolar protein sorting-associated protein 11 homolog isoform X1 [K20179]
  vps16 (133509908): vacuolar protein sorting-associated protein 16 homolog [K20180]
  vps18 (133496779): vacuolar protein sorting-associated protein 18 homolog isoform X1 [K20181]
  vps33a (133499507): vacuolar protein sorting-associated protein 33A isoform X1 [K20182]
  vps39 (133513470): vam6/Vps39-like protein [K20183]
  vps41 (133493062): vacuolar protein sorting-associated protein 41 homolog [K20184]
  mon1a (133507589): vacuolar fusion protein MON1 homolog A [K20195]
  mon1bb (133507951): vacuolar fusion protein MON1 homolog B isoform X1 [K20195]
  arrb1 (133504571): beta-arrestin-1 isoform X1 [K20868]
  uvrag (133491967): UV radiation resistance-associated gene protein isoform X1 [K21249]
  cybb (133507227): cytochrome b-245 heavy chain [K21421; EC 1.-.-.-]
  hvcn1 (133509232): voltage-gated hydrogen channel 1 [K22644]
  133505747: dynamin-2-like isoform X1 [K23484; EC 3.6.5.5]
  133514958: dynamin-2 isoform X1 [K23484; EC 3.6.5.5]
  bpifcl (133507009): bactericidal permeability-increasing protein [K25374]
  ccz1 (133495505): vacuolar fusion protein CCZ1 homolog [K27045]
  gapvd1 (133499515): GTPase-activating protein and VPS9 domain-containing protein 1 isoform X1 [K27566]
